L-tryptophan biosynthesis in Halostreptopolyspora alba

Class: Amino-acid biosynthesis. Proteins placed by automatic annotation (unreviewed entries).

Sub-pathway: L-tryptophan from chorismate
Step 1 of 5: anthranilate synthase (EC 4.1.3.27). Genes: EFW17_02635 (A0A3N0EGL1)
  chorismate + L-glutamine = anthranilate + pyruvate + L-glutamate + H(+) [RHEA:21732]
Step 2 of 5: anthranilate phosphoribosyltransferase (EC 2.4.2.18). Genes: trpD (EFW17_03895, A0A3N0EER4)
  N-(5-phospho-beta-D-ribosyl)anthranilate + diphosphate = 5-phospho-alpha-D-ribose 1-diphosphate + anthranilate [RHEA:11768]
Step 4 of 5: indole-3-glycerol-phosphate synthase (EC 4.1.1.48). Genes: trpC (EFW17_04680, A0A3N0EF63)
  1-(2-carboxyphenylamino)-1-deoxy-D-ribulose 5-phosphate + H(+) = (1S,2R)-1-C-(indol-3-yl)glycerol 3-phosphate + CO2 + H2O [RHEA:23476]
Step 5 of 5: tryptophan synthase (EC 4.2.1.20). Genes: trpB (EFW17_16620, A0A3N0E687), trpB (EFW17_04685, A0A3N0EF78), trpA (EFW17_04690, A0A3N0EFA6)
  (1S,2R)-1-C-(indol-3-yl)glycerol 3-phosphate + L-serine = D-glyceraldehyde 3-phosphate + L-tryptophan + H2O [RHEA:10532]
